3,5-dimethoxytoluene biosynthesis

Organism: Camellia sinensis
Source: TeaCyc enzyme list, placed on PMN pathways by enzyme name (computationally predicted pathway/genome database)

Reactions in order:
1. S-adenosyl-L-methionine + orcinol => H+ + 3-methoxy 5 hydroxytoluene + S-adenosyl-L-homocysteine (EC 2.1.1.6; RXN-9017)
   enzyme: orcinol O-methyltransferase, encoded by CSS0003281, CSS0003573, CSS0029597, CSS0044619
2. S-adenosyl-L-methionine + 3-methoxy 5 hydroxytoluene => H+ + 3,5-dimethoxytoluene + S-adenosyl-L-homocysteine (EC 2.1.1.-; RXN-9018)
   enzyme: 3-methoxy-5-hydroxytoluene O-methyltransferase, encoded by CSS0003281, CSS0003573, CSS0029597, CSS0044619

Genes (4): CSS0003281, CSS0003573, CSS0029597, CSS0044619

Identifier: PWY-7076
Synonyms: DMT biosynthesis
Pathway class: Aromatic Compound Biosynthesis; Aroma Compound Biosynthesis
Expected taxonomic range: Spermatophyta
Expected taxonomic range: Spermatophyta
References: PMID 12123815, 16233496, 12177504, 16361520, 18413608

Summary (from the reference record of this pathway):
Research in floral scent has been intensified over the last few decades indicating its importance for biological (pollination, defense), economical (perfume) and breeding (ornamental plants) purposes. Currently, 1719 volatile compounds involved in emitting floral scent comprising 991 species from 90 families and 38 orders have been listed. Amongst them roses with more than 25.000 cultivars make up an important part and research on scent, color and durability has shed some light on the biosynthesis of the main scents found in roses [PMID 12123815] [PMID 16233496] [PMID 12177504]. Modern roses have been derived from European and Chinese roses, all of them being different in the chemical compounds they emit as scent. Chinese roses produce aromatic compounds such as 3,5-dimethoxytoluene (DMT) (this pathway) and 1,3,5-trimethoxybenzene (TMB) (see 1,3,5-trimethoxybenzene biosynthesis) whereas European roses predominantly emit 2-phenylethanol (see phenylethanol biosynthesis) and monoterpenes. In modern roses as a result of a long and intensive history of breeding, both 1,3,5-trimethoxybenzene and 3,5-dimethoxytoluene occur emanating the typical "tea aroma' scent [PMID 16361520] [PMID 18413608]. A number of O-methyltransferases have been identified which catalyze in vitro the two steps of the DMT pathway. It has been demonstrated that in dependence of the availability of substrates the orcinol O-methyltransferases (OOMT's) carry out steps in both DMT- and 1,3,5-trimethoxybenzene biosynthesis which underlines their enzymatic multifunctionality. Based upon the different catalytic properties of OOMT1 and OOMT2 from Rose x hybrid [PMID 12177504] the sequential methylation of orcinol to 3,5-dimethoxytoluene could be demonstrated. Interestingly, only a single amino acid polymorphism in the phenolic substrate binding site seems to be responsible for the different catalytic efficiency of OMT1 and OMT2 towards their preferred substrates [PMID 18413608]. Other orcinol O-methyltransferases were involved in the formation of 3-methoxy-5-hydroxytoluene (this pathway) as well as in the formation of 3,5-dimethoxyphenol (see 1,3,5-trimethoxybenzene biosynthesis) [PMID 12123815] indicating their possible involvement in both pathways.
